Organism: Actinidia chinensis
Source: MapMan bin assignment (PLAZA 5.0)

Genes assigned to this bin (2):
- Actinidia06586
- Actinidia20042

MapMan bin: Protein modification > glycosylation > N-linked glycosylation > complex N-glycan maturation > class-II glucosidase II heterodimer > subunit alpha
Identifier: 18.1.1.6.2.1
Parent bin: Protein modification > glycosylation > N-linked glycosylation > complex N-glycan maturation > class-II glucosidase II heterodimer
